Ubiquinone biosynthesis in Sideroxyarcus emersonii MIZ01

Genome GCF_021654335.1 (Betaproteobacteria); 7 of 9 orthologous groups present.

- UbiA, 4-hydroxybenzoate polyprenyltransferase (COG0382; EC 2.5.1.39): L6418_RS01060 (WP_237247638.1, 287 aa)
  an all-trans-polyprenyl diphosphate + 4-hydroxybenzoate = a 4-hydroxy-3-(all-trans-polyprenyl)benzoate + diphosphate
- UbiD, 3-polyprenyl-4-hydroxybenzoate decarboxylase catalytic subunit (COG0043; EC 4.1.1.98): L6418_RS00710 (WP_237247569.1, 487 aa)
  a 4-hydroxy-3-(all-trans-polyprenyl)benzoate + H(+) = a 2-(all-trans-polyprenyl)phenol + CO2
- UbiX, 3-polyprenyl-4-hydroxybenzoate decarboxylase partner subunit (COG0163; EC 2.5.1.129): L6418_RS01615 (WP_237247737.1, 199 aa)
  dimethylallyl phosphate + FMNH2 = prenylated FMNH2 + phosphate
- UbiH, 2-polyprenyl-6-methoxyphenol hydroxylase (COG0654; EC 1.14.13.240): L6418_RS00240 (WP_237247479.1, 386 aa), L6418_RS00950 (WP_237247616.1, 384 aa)
  a 2-(all-trans-polyprenyl)phenol + NADPH + O2 + H(+) = a 3-(all-trans-polyprenyl)benzene-1,2-diol + NADP(+) + H2O
- AarF, Probable protein kinase of UbiI (COG0661): L6418_RS13315 (WP_237247412.1, 506 aa)
- UbiG, 2-polyprenyl-6-hydroxyphenol methylase (COG2227; EC 2.1.1.222): L6418_RS00985 (WP_237247623.1, 210 aa), L6418_RS02505 (WP_237247906.1, 371 aa), L6418_RS08885 (WP_237246570.1, 231 aa), L6418_RS09510 (WP_237246685.1, 201 aa), L6418_RS12800 (WP_237247311.1, 331 aa)
  a 3-(all-trans-polyprenyl)benzene-1,2-diol + S-adenosyl-L-methionine = a 2-methoxy-6-(all-trans-polyprenyl)phenol + S-adenosyl-L-homocysteine + H(+)
- COQ7, Demethoxyubiquinone hydroxylase (COG2941; EC 1.14.99.60): L6418_RS10770 (WP_237246921.1, 208 aa)
  a 5-methoxy-2-methyl-3-(all-trans-polyprenyl)benzene-1,4-diol + AH2 + O2 = a 3-demethylubiquinol + A + H2O
Not found in this genome: UbiC (COG3161), COQ4 (COG5031)
